# Glycine, serine and threonine metabolism - Corynebacterium jamesii
KEGG pathway cjam00260
Organism: Corynebacterium jamesii (Prokaryotes > Bacteria > Actinomycetota > Corynebacterium)
Genes are placed on KEGG's reference pathway by orthology. The organism may not use every step.
Only part of this genome's gene assignments is listed here.
Class: Metabolism > Amino acid metabolism

[Glycine cleavage system (module M00621, partly present)]
(1) Glycine + Lipoylprotein => [Protein]-S8-aminomethyldihydrolipoyllysine + CO2. Reaction R03425.
(2) [Protein]-S8-aminomethyldihydrolipoyllysine + Tetrahydrofolate <=> Dihydrolipoylprotein + 5,10-Methylenetetrahydrofolate + Ammonia (R04125, EC 2.1.2.10). Catalysed by glycine cleavage system T protein (aminomethyltransferase): gcvT (ACKFRT_07460).
(3) Dihydrolipoylprotein => Lipoylprotein. Dihydrolipoylprotein + NAD+ <=> Lipoylprotein + NADH + H+ (R03815, EC 1.8.1.4). Catalysed by dihydrolipoyl dehydrogenase: lpdA (ACKFRT_09420).
(4) From the substrate of step 2: Glycine + Tetrahydrofolate => Ammonia + 5,10-Methylenetetrahydrofolate. Glycine + Tetrahydrofolate + NAD+ <=> 5,10-Methylenetetrahydrofolate + Ammonia + CO2 + NADH + H+ (R01221, EC 1.4.1.27). Catalysed by dihydrolipoyl dehydrogenase: lpdA; glycine cleavage system T protein (aminomethyltransferase): gcvT.

[Further reactions]
* Glycine <=> L-Serine. 5,10-Methylenetetrahydrofolate + Glycine + H2O <=> Tetrahydrofolate + L-Serine (R00945, EC 2.1.2.1). Catalysed by glycine hydroxymethyltransferase: glyA (ACKFRT_00565).
* L-Serine => Pyruvate. L-Serine <=> Pyruvate + Ammonia (R00220, EC 4.3.1.19). Catalysed by threonine dehydratase: ilvA (ACKFRT_01535).
* Choline => Betaine aldehyde. Choline + Acceptor <=> Betaine aldehyde + Reduced acceptor (R01025, EC 1.1.99.1). Catalysed by choline dehydrogenase: betA (ACKFRT_02060).
* L-Threonine => 2-Oxobutanoate. L-Threonine <=> 2-Oxobutanoate + Ammonia (R00996, EC 4.3.1.19). Catalysed by threonine dehydratase: ilvA.
